Organism: Microbacterium azadirachtae. Proteins placed by automatic annotation (unreviewed entries).

Sub-pathway: IMP from hypoxanthine
Step 1 of 1: hypoxanthine phosphoribosyltransferase (EC 2.4.2.8). Genes: hpt (RL72_00068, A0A0F0LLD6)
  IMP + diphosphate = hypoxanthine + 5-phospho-alpha-D-ribose 1-diphosphate [RHEA:17973]
  GMP + diphosphate = guanine + 5-phospho-alpha-D-ribose 1-diphosphate [RHEA:25424]
Step 1 of 1: hypoxanthine phosphoribosyltransferase (EC 2.4.2.8). Genes: hpt (RS86_02645, A0A0F0LKY5)
  GMP + diphosphate = guanine + 5-phospho-alpha-D-ribose 1-diphosphate [RHEA:25424]
  IMP + diphosphate = hypoxanthine + 5-phospho-alpha-D-ribose 1-diphosphate [RHEA:17973]

Pathway: IMP biosynthesis via salvage pathway (purine metabolism) in Microbacterium azadirachtae.
